Pathway: Polyketide sugar unit biosynthesis - Legionella waltersii
KEGG pathway lwa00523
Organism: Legionella waltersii (Prokaryotes > Bacteria > other Gammaproteobacteria > Legionella)
The steps and any description are KEGG's general ones. This genome's genes are matched to them by orthology.
Class: Metabolism > Metabolism of terpenoids and polyketides

[dTDP-L-Rha biosynthesis, Glc-1P => dTDP-L-Rha (module M00793, partly present)]
Step 1: D-Glucose 1-phosphate => dTDP-glucose. dTTP + D-Glucose 1-phosphate <=> Diphosphate + dTDP-glucose (R02328, EC 2.7.7.24). Catalysed by glucose-1-phosphate thymidylyltransferase: rmlA2 (SAMEA4504053_1094).
Step 2: dTDP-glucose => dTDP-4-oxo-6-deoxy-D-glucose. dTDP-glucose <=> dTDP-4-oxo-6-deoxy-D-glucose + H2O (R06513, EC 4.2.1.46). Catalysed by dTDP-glucose 4,6-dehydratase: rmlB (SAMEA4504053_1093).
Step 3: dTDP-4-oxo-6-deoxy-D-glucose => dTDP-4-dehydro-beta-L-rhamnose. Reaction R06514. No gene is listed for this step.
Step 4: dTDP-4-dehydro-beta-L-rhamnose => dTDP-L-rhamnose. dTDP-L-rhamnose + NADP+ <=> dTDP-4-dehydro-beta-L-rhamnose + NADPH + H+ (R02777, EC 1.1.1.133). Catalysed by dTDP-4-dehydrorhamnose reductase: rfbD (SAMEA4504053_1076).
